Pathway: Glycine, serine and threonine metabolism - Gracilibacillus caseinilyticus
KEGG pathway gcs00260
Organism: Gracilibacillus caseinilyticus (Prokaryotes > Bacteria > Bacilli > Gracilibacillus)
The steps and any description are KEGG's general ones. This genome's genes are matched to them by orthology.
Class: Metabolism > Amino acid metabolism

Serine is derived from 3-phospho-D-glycerate, an intermediate of glycolysis, and glycine is derived from serine. Threonine is an essential amino acid, which animals cannot synthesize. In bacteria and plants, threonine is derived from aspartate.

## Threonine biosynthesis, aspartate => homoserine => threonine (module M00018, complete in this genome)
1) L-Aspartate => 4-Phospho-L-aspartate. ATP + L-Aspartate <=> ADP + 4-Phospho-L-aspartate (R00480, EC 2.7.2.4). Catalysed by aspartate kinase: MUN88_15725, dapG (MUN88_17470).
2) 4-Phospho-L-aspartate => L-Aspartate 4-semialdehyde. L-Aspartate 4-semialdehyde + Orthophosphate + NADP+ <=> 4-Phospho-L-aspartate + NADPH + H+ (R02291, EC 1.2.1.11). Catalysed by aspartate-semialdehyde dehydrogenase: asd (MUN88_17475).
3) L-Aspartate 4-semialdehyde <=> L-Homoserine. L-Homoserine + NAD+ <=> L-Aspartate 4-semialdehyde + NADH + H+ (R01773, EC 1.1.1.3). Catalysed by homoserine dehydrogenase: MUN88_19210. Alternatively: L-Homoserine + NADP+ <=> L-Aspartate 4-semialdehyde + NADPH + H+ (R01775, EC 1.1.1.3). Catalysed by homoserine dehydrogenase: MUN88_19210.
4) L-Homoserine => O-Phospho-L-homoserine. ATP + L-Homoserine <=> ADP + O-Phospho-L-homoserine (R01771, EC 2.7.1.39). Catalysed by homoserine kinase: thrB (MUN88_19200).
5) O-Phospho-L-homoserine => L-Threonine. O-Phospho-L-homoserine + H2O <=> L-Threonine + Orthophosphate (R01466, EC 4.2.3.1). Catalysed by threonine synthase: MUN88_06580, thrC (MUN88_19205).

## Ectoine biosynthesis, aspartate => ectoine (module M00033, complete in this genome)
1) L-Aspartate => 4-Phospho-L-aspartate. Reaction R00480 (MUN88_15725, dapG), as in step 1 of module M00018.
2) 4-Phospho-L-aspartate => L-Aspartate 4-semialdehyde. Reaction R02291 (asd), as in step 2 of module M00018.
3) L-Aspartate 4-semialdehyde => L-2,4-Diaminobutanoate. L-Glutamate + L-Aspartate 4-semialdehyde <=> 2-Oxoglutarate + L-2,4-Diaminobutanoate (R06977, EC 2.6.1.76). Catalysed by diaminobutyrate-2-oxoglutarate transaminase: ectB (MUN88_03460).
4) L-2,4-Diaminobutanoate => N(gamma)-Acetyldiaminobutyrate. L-2,4-Diaminobutanoate + Acetyl-CoA <=> N(gamma)-Acetyldiaminobutyrate + CoA (R06978, EC 2.3.1.178). Catalysed by L-2,4-diaminobutyric acid acetyltransferase: ectA (MUN88_03455).
5) N(gamma)-Acetyldiaminobutyrate => Ectoine. N(gamma)-Acetyldiaminobutyrate <=> H2O + Ectoine (R06979, EC 4.2.1.108). Catalysed by L-ectoine synthase: MUN88_03465, MUN88_05820.

## Serine biosynthesis, glycerate-3P => serine (module M00020, complete in this genome)
1) 3-Phospho-D-glycerate <=> 3-Phosphonooxypyruvate. 3-Phospho-D-glycerate + NAD+ <=> 3-Phosphonooxypyruvate + NADH + H+ (R01513, EC 1.1.1.95). Catalysed by D-3-phosphoglycerate dehydrogenase / 2-oxoglutarate reductase: serA (MUN88_05780).
2) 3-Phosphonooxypyruvate <=> O-Phospho-L-serine. O-Phospho-L-serine + 2-Oxoglutarate <=> 3-Phosphonooxypyruvate + L-Glutamate (R04173, EC 2.6.1.52). Catalysed by phosphoserine aminotransferase: serC (MUN88_07715).
3) O-Phospho-L-serine => L-Serine. O-Phospho-L-serine + H2O <=> L-Serine + Orthophosphate (R00582, EC 3.1.3.3). Catalysed by phosphoserine phosphatase: MUN88_05785.

## Glycine cleavage system (module M00621, complete in this genome)
1) Glycine + Lipoylprotein <=> [Protein]-S8-aminomethyldihydrolipoyllysine + CO2 (R03425, EC 1.4.4.2). Catalysed by glycine cleavage system P protein (glycine dehydrogenase) subunit 1: gcvPA (MUN88_04445); glycine cleavage system P protein (glycine dehydrogenase) subunit 2: gcvPB (MUN88_04450).
2) [Protein]-S8-aminomethyldihydrolipoyllysine + Tetrahydrofolate <=> Dihydrolipoylprotein + 5,10-Methylenetetrahydrofolate + Ammonia (R04125, EC 2.1.2.10). Catalysed by glycine cleavage system T protein (aminomethyltransferase): gcvT (MUN88_04435).
3) Dihydrolipoylprotein => Lipoylprotein. Dihydrolipoylprotein + NAD+ <=> Lipoylprotein + NADH + H+ (R03815, EC 1.8.1.4). Catalysed by dihydrolipoyl dehydrogenase: lpdA (MUN88_04355), lpdA (MUN88_15750), lpdA (MUN88_18415).
4) From the substrate of step 2: Glycine + Tetrahydrofolate => Ammonia + 5,10-Methylenetetrahydrofolate. Glycine + Tetrahydrofolate + NAD+ <=> 5,10-Methylenetetrahydrofolate + Ammonia + CO2 + NADH + H+ (R01221, EC 1.4.1.27). Catalysed by glycine cleavage system P protein (glycine dehydrogenase) subunit 1: gcvPA; glycine cleavage system P protein (glycine dehydrogenase) subunit 2: gcvPB; dihydrolipoyl dehydrogenase: lpdA; glycine cleavage system T protein (aminomethyltransferase): gcvT; glycine cleavage system H protein: gcvH (MUN88_04440), gcvH (MUN88_19360).

## Further reactions
Glycine <=> L-Serine. 5,10-Methylenetetrahydrofolate + Glycine + H2O <=> Tetrahydrofolate + L-Serine (R00945, EC 2.1.2.1). Catalysed by glycine hydroxymethyltransferase: MUN88_09405.
L-Serine => Pyruvate. L-Serine <=> Pyruvate + Ammonia (R00220, EC 4.3.1.17, 4.3.1.19). Catalysed by L-serine dehydratase: MUN88_04425, sdaAA (MUN88_04430); threonine dehydratase: ilvA (MUN88_16805).
L-Cystathionine <=> L-Cysteine. L-Cystathionine + H2O <=> L-Cysteine + Ammonia + 2-Oxobutanoate (R01001, EC 4.4.1.1). Catalysed by cystathionine gamma-lyase / homocysteine desulfhydrase: MUN88_11630.
Ectoine => 5-Hydroxyectoine. Ectoine + 2-Oxoglutarate + Oxygen <=> 5-Hydroxyectoine + Succinate + CO2 (R08050, EC 1.14.11.55). Catalysed by ectoine hydroxylase: thpD (MUN88_06625).
Aminoacetone => Methylglyoxal. Aminoacetone + H2O + Oxygen <=> Methylglyoxal + Ammonia + Hydrogen peroxide (R02529, EC 1.4.3.21). Catalysed by primary-amine oxidase: MUN88_10975.
L-Threonine => 2-Oxobutanoate. L-Threonine <=> 2-Oxobutanoate + Ammonia (R00996, EC 4.3.1.19). Catalysed by threonine dehydratase: ilvA.
L-Serine <=> D-Serine (R00589, EC 5.1.1.10). Catalysed by amino-acid racemase: MUN88_01090.
L-Serine => L-Tryptophan. L-Serine + Indoleglycerol phosphate <=> L-Tryptophan + D-Glyceraldehyde 3-phosphate + H2O (R02722, EC 4.2.1.20). Catalysed by tryptophan synthase alpha chain: trpA (MUN88_08760); tryptophan synthase beta chain: trpB (MUN88_08755), trpB (MUN88_13150).
D-Glycerate <=> Hydroxypyruvate. D-Glycerate + NAD+ <=> Hydroxypyruvate + NADH + H+ (R01388, EC 1.1.1.81). Catalysed by glyoxylate/hydroxypyruvate/2-ketogluconate reductase: MUN88_00200, MUN88_18800.
D-Glycerate <=> Hydroxypyruvate. D-Glycerate + NADP+ <=> Hydroxypyruvate + NADPH + H+ (R01392, EC 1.1.1.79, 1.1.1.81). Catalysed by glyoxylate/hydroxypyruvate/2-ketogluconate reductase: MUN88_00200, MUN88_18800.
D-Glycerate => 2-Phospho-D-glycerate. D-Glycerate + ATP <=> 2-Phospho-D-glycerate + ADP (R08572, EC 2.7.1.165). Catalysed by glycerate 2-kinase: MUN88_20680.
2-Phospho-D-glycerate <=> 3-Phospho-D-glycerate (R01518, EC 5.4.2.11, 5.4.2.12). Catalysed by 2,3-bisphosphoglycerate-dependent phosphoglycerate mutase: MUN88_12130, MUN88_16465, MUN88_21540; 2,3-bisphosphoglycerate-independent phosphoglycerate mutase: gpmI (MUN88_19705).

## Modules complete in this genome
Serine biosynthesis, glycerate-3P => serine (M00020)
Ectoine biosynthesis, aspartate => ectoine (M00033)
Threonine biosynthesis, aspartate => homoserine => threonine (M00018)
Glycine cleavage system (M00621)
